Protein modification > targeting peptide maturation > mitochondrion > MPP mitochondrial signal peptidase heterodimer
Triticum aestivum, MapMan bin assignment (PLAZA 5.0)

Identifier: 18.11.2.2
Parent bin: Protein modification > targeting peptide maturation > mitochondrion
Child terms with annotated genes: Protein modification > targeting peptide maturation > mitochondrion > MPP mitochondrial signal peptidase heterodimer > subunit alpha (10); Protein modification > targeting peptide maturation > mitochondrion > MPP mitochondrial signal peptidase heterodimer > subunit beta (6)

Protein modification > targeting peptide maturation > mitochondrion > MPP mitochondrial signal peptidase heterodimer > subunit alpha (10):
LOC123080925, TraesCS3A03G1216800, LOC123068904, LOC123061967, LOC123140856, LOC123079079, LOC123070665, LOC123077432, LOC123060373, LOC123182686

Protein modification > targeting peptide maturation > mitochondrion > MPP mitochondrial signal peptidase heterodimer > subunit beta (6):
LOC123098263, LOC123092990, LOC123085064, LOC123061741, LOC123070376, LOC123078833
